One subsystem of EMBL GEMs Clostridium novyi NT, a genome-scale metabolic model of Clostridium novyi NT: 73 reactions and 26 genes.
The model file names no subsystems; reactions are grouped by the subsystem or pathway that their identifiers have in BiGG, VMH, KEGG or MetaCyc, so a group may be only a fragment of its pathway.

- 1,2-Diacyl-sn-glycerol (didodecanoyl, n-C12:0) [periplasm] -> 1,2-Diacyl-sn-glycerol (didodecanoyl, n-C12:0) [cytosol]. 1,2 diacylglycerol transport via flipping (periplasm to cytoplasm, n-C12:0), no gene assigned.
- 1,2-Diacyl-sn-glycerol (ditetradecanoyl, n-C14:0) [periplasm] -> 1,2-Diacyl-sn-glycerol (ditetradecanoyl, n-C14:0) [cytosol]. 1,2 diacylglycerol transport via flipping (periplasm to cytoplasm, n-C14:0), no gene assigned.
- 1,2-Diacyl-sn-glycerol (dihexadecanoyl, n-C16:0) [periplasm] -> 1,2-Diacyl-sn-glycerol (dihexadecanoyl, n-C16:0) [cytosol]. 1,2 diacylglycerol transport via flipping (periplasm to cytoplasm, n-C16:0), no gene assigned.
- 1,2-Diacyl-sn-glycerol (dihexadec-9-enoyl, n-C16:1) [periplasm] -> 1,2-Diacyl-sn-glycerol (dihexadec-9-enoyl, n-C16:1) [cytosol]. 1,2 diacylglycerol transport via flipping (periplasm to cytoplasm, n-C16:1), no gene assigned.
- 1,2-Diacyl-sn-glycerol (dioctadecanoyl, n-C18:0) [periplasm] -> 1,2-Diacyl-sn-glycerol (dioctadecanoyl, n-C18:0) [cytosol]. 1,2 diacylglycerol transport via flipping (periplasm to cytoplasm, n-C18:0), no gene assigned.
- 1,2-Diacyl-sn-glycerol (dioctadec-11-enoyl, n-C18:1) [periplasm] -> 1,2-Diacyl-sn-glycerol (dioctadec-11-enoyl, n-C18:1) [cytosol]. 1,2 diacylglycerol transport via flipping (periplasm to cytoplasm, n-C18:1), no gene assigned.
- 2-Acyl-sn-glycero-3-phosphoethanolamine (n-C12:0) [periplasm] -> 2-Acyl-sn-glycero-3-phosphoethanolamine (n-C12:0) [cytosol]. 2-Acyl-sn-glycero-3-phosphoethanolamine (n-C12:0) transporter via facilitated diffusion (periplasm), no gene assigned.
- 2-Acyl-sn-glycero-3-phosphoethanolamine (n-C14:0) [periplasm] -> 2-Acyl-sn-glycero-3-phosphoethanolamine (n-C14:0) [cytosol]. 2-Acyl-sn-glycero-3-phosphoethanolamine (n-C14:0) transporter via facilitated diffusion (periplasm), no gene assigned.
- 2-Acyl-sn-glycero-3-phosphoethanolamine (n-C14:1) [periplasm] -> 2-Acyl-sn-glycero-3-phosphoethanolamine (n-C14:1) [cytosol]. 2-Acyl-sn-glycero-3-phosphoethanolamine (n-C14:1) transporter via facilitated diffusion (periplasm), no gene assigned.
- 2-Acyl-sn-glycero-3-phosphoethanolamine (n-C18:0) [periplasm] -> 2-Acyl-sn-glycero-3-phosphoethanolamine (n-C18:0) [cytosol]. 2-Acyl-sn-glycero-3-phosphoethanolamine (n-C18:0) transporter via facilitated diffusion (periplasm), no gene assigned.
- 2-Acyl-sn-glycero-3-phosphoethanolamine (n-C18:1) [periplasm] -> 2-Acyl-sn-glycero-3-phosphoethanolamine (n-C18:1) [cytosol]. 2-Acyl-sn-glycero-3-phosphoethanolamine (n-C18:1) transporter via facilitated diffusion (periplasm), no gene assigned.
- 2-Acyl-sn-glycero-3-phosphoglycerol (n-C14:1) [periplasm] -> 2-Acyl-sn-glycero-3-phosphoglycerol (n-C14:1) [cytosol]. 2-Acyl-sn-glycero-3-phosphoglycerol (n-C14:1) transporter via facilitated diffusion (periplasm), no gene assigned.
- 2-Acyl-sn-glycero-3-phosphoglycerol (n-C16:0) [periplasm] -> 2-Acyl-sn-glycero-3-phosphoglycerol (n-C16:0) [cytosol]. 2-Acyl-sn-glycero-3-phosphoglycerol (n-C16:0) transporter via facilitated diffusion (periplasm), no gene assigned.
- 2-Acyl-sn-glycero-3-phosphoglycerol (n-C16:1) [periplasm] -> 2-Acyl-sn-glycero-3-phosphoglycerol (n-C16:1) [cytosol]. 2-Acyl-sn-glycero-3-phosphoglycerol (n-C16:1) transporter via facilitated diffusion (periplasm), no gene assigned.
- H+ [periplasm] + 4-Hydroxyphenylacetate [periplasm] -> H+ [cytosol] + 4-Hydroxyphenylacetate [cytosol]. 4 hydroxyphenylacetate transport in via proton symport periplasm, encoded by NT01CX_RS09115.
- Adenine [periplasm] + H+ [periplasm] <-> Adenine [cytosol] + H+ [cytosol]. Adenine transport via proton symport (reversible) (periplasm), encoded by NT01CX_RS10970.
- L-Aspartate [periplasm] + H+ [periplasm] -> L-Aspartate [cytosol] + H+ [cytosol]. L-aspartate transport in via proton symport (periplasm), encoded by NT01CX_RS09650 or NT01CX_RS03800.
- H+ [periplasm] + Butanol [periplasm] <-> H+ [cytosol] + Butanol [cytosol]. Butanol transport via proton symport (periplasm), no gene assigned.
- CO2 [periplasm] <-> CO2 [cytosol]. CO2 transporter via diffusion (periplasm), spontaneous (no gene).
- ATP [cytosol] + L-Cysteine [cytosol] + H2O [cytosol] -> ADP [cytosol] + H+ [cytosol] + Phosphate [cytosol] + L-Cysteine [periplasm]. L-cysteine export via ABC system (cytoplasm to periplasm) (EC 3.6.3.21), encoded by (NT01CX_RS02880 and NT01CX_RS05645) or (NT01CX_RS02880 and WP_039243120.1).
- Ethanol [periplasm] <-> Ethanol [cytosol]. Ethanol reversible transport via diffusion (periplasm), spontaneous (no gene).
- GTP [cytosol] + H2O [cytosol] + Fe2+ [periplasm] -> Fe2+ [cytosol] + GDP [cytosol] + H+ [cytosol] + Phosphate [cytosol]. Iron (II) transport via ABC system (GTP) (periplasm), encoded by ychF.
- GTP [cytosol] + H2O [cytosol] + Fe3+ [periplasm] -> Fe3+ [cytosol] + GDP [cytosol] + H+ [cytosol] + Phosphate [cytosol]. Iron (III) transport via ABC system (GTP) (periplasm), encoded by ychF.
- ATP [cytosol] + H2O [cytosol] + Sn-Glycero-3-phosphoethanolamine [periplasm] -> ADP [cytosol] + Sn-Glycero-3-phosphoethanolamine [cytosol] + H+ [cytosol] + Phosphate [cytosol]. Sn-glycerol-3-phosphoethanolamine transport via ABC system (periplasm), no gene assigned.
- D-Gluconate [periplasm] + H+ [periplasm] <-> D-Gluconate [cytosol] + H+ [cytosol]. D-gluconate transport via proton symport, reversible (periplasm), encoded by NT01CX_RS03040 or NT01CX_RS10790 or NT01CX_RS00585.
- D-Glucuronate [periplasm] + H+ [periplasm] <-> D-Glucuronate [cytosol] + H+ [cytosol]. D-glucuronate transport via proton symport, reversible (periplasm), no gene assigned.
- 4-Aminobutanoate [cytosol] + L-Glutamate [periplasm] <-> L-Glutamate [cytosol] + 4-Aminobutanoate [periplasm]. 4-aminobutyrate/glutamate antiport (periplasm), encoded by NT01CX_RS06130.
- L-Glutamate [periplasm] + H+ [periplasm] <-> L-Glutamate [cytosol] + H+ [cytosol]. L-glutamate transport via proton symport, reversible (periplasm), encoded by NT01CX_RS09650 or NT01CX_RS03800.
- L-Glutamate [periplasm] + Sodium [periplasm] -> L-Glutamate [cytosol] + Sodium [cytosol]. Na+/glutamate symport (periplasm), encoded by gltS.
- Phosphate [cytosol] + Glycerol 3-phosphate [periplasm] -> Glycerol 3-phosphate [cytosol] + Phosphate [periplasm]. Glycerol-3-phosphate : phosphate antiporter (periplasm), encoded by pgtP.
- Glycerol [cytosol] <-> Glycerol [periplasm]. Glycerol transport via channel (periplasm), spontaneous (no gene).
- Guanine [periplasm] + H+ [periplasm] -> Guanine [cytosol] + H+ [cytosol]. Guanine transport in via proton symport (periplasm), encoded by NT01CX_RS10970.
- H2O [periplasm] <-> H2O [cytosol]. H2O transport via diffusion (periplasm), spontaneous (no gene).
- Hydrogen sulfide [cytosol] -> Hydrogen sulfide [periplasm]. H2s transport (periplasm), spontaneous (no gene).
- H+ [periplasm] + Hypoxanthine [periplasm] -> H+ [cytosol] + Hypoxanthine [cytosol]. Hypoxanthine transport in via proton symport (periplasm), encoded by NT01CX_RS10970.
- H+ [periplasm] + L-Idonate [periplasm] <-> H+ [cytosol] + L-Idonate [cytosol]. L-idonate transport via proton symport, reversible (periplasm) (EC 3.6.3), encoded by NT01CX_RS10790.
- Myo-Inositol [periplasm] + Sodium [periplasm] -> Myo-Inositol [cytosol] + Sodium [cytosol]. Na+/myo-inositol symporter (periplasm), encoded by WP_080504866.1.
- Melibiose [cytosol] + H+ [periplasm] -> H+ [cytosol] + Melibiose [periplasm]. Melibiose transport in via antiport (periplasm), no gene assigned.
- Methanol [periplasm] <-> Methanol [cytosol]. Methanol reversible transport via diffusion (periplasm), spontaneous (no gene).
- H+ [periplasm] + Nitrate [periplasm] -> H+ [cytosol] + Nitrate [cytosol]. Nitrate transport in via proton symport (periplasm), no gene assigned.
- ATP [cytosol] + H2O [cytosol] + 1,2-didodecanoyl-sn-glycerol 3-phosphate [cytosol] -> ADP [cytosol] + H+ [cytosol] + Phosphate [cytosol] + 1,2-didodecanoyl-sn-glycerol 3-phosphate [periplasm]. Phosphatidate transport via ABC system (n-C12:0, periplasm), encoded by WP_039242986.1.
- ATP [cytosol] + H2O [cytosol] + 1,2-ditetradecanoyl-sn-glycerol 3-phosphate [cytosol] -> ADP [cytosol] + H+ [cytosol] + Phosphate [cytosol] + 1,2-ditetradecanoyl-sn-glycerol 3-phosphate [periplasm]. Phosphatidate transport via ABC system (n-C14:0, periplasm), encoded by WP_039242986.1.
- ATP [cytosol] + H2O [cytosol] + 1,2-dihexadecanoyl-sn-glycerol 3-phosphate [cytosol] -> ADP [cytosol] + H+ [cytosol] + Phosphate [cytosol] + 1,2-dihexadecanoyl-sn-glycerol 3-phosphate [periplasm]. Phosphatidate transport via ABC system (n-C16:0, periplasm), encoded by WP_039242986.1.
- ATP [cytosol] + H2O [cytosol] + 1,2-dihexadec-9-enoyl-sn-glycerol 3-phosphate [cytosol] -> ADP [cytosol] + H+ [cytosol] + Phosphate [cytosol] + 1,2-dihexadec-9-enoyl-sn-glycerol 3-phosphate [periplasm]. Phosphatidate transport via ABC system (n-C16:1, periplasm), encoded by WP_039242986.1.
- ATP [cytosol] + H2O [cytosol] + 1,2-dioctadecanoyl-sn-glycerol 3-phosphate [cytosol] -> ADP [cytosol] + H+ [cytosol] + Phosphate [cytosol] + 1,2-dioctadecanoyl-sn-glycerol 3-phosphate [periplasm]. Phosphatidate transport via ABC system (n-C18:0, periplasm), encoded by WP_039242986.1.
- ATP [cytosol] + H2O [cytosol] + 1,2-dioctadec-11-enoyl-sn-glycerol 3-phosphate [cytosol] -> ADP [cytosol] + H+ [cytosol] + Phosphate [cytosol] + 1,2-dioctadec-11-enoyl-sn-glycerol 3-phosphate [periplasm]. Phosphatidate transport via ABC system (n-C18:1, periplasm), encoded by WP_039242986.1.
- ATP [cytosol] + H2O [cytosol] + Phosphatidylethanolamine (didodecanoyl, n-C12:0) [cytosol] -> ADP [cytosol] + H+ [cytosol] + Phosphate [cytosol] + Phosphatidylethanolamine (didodecanoyl, n-C12:0) [periplasm]. Phosphatidylethanolamine transport via ABC system (n-C12:0, periplasm), encoded by NT01CX_RS04705 or WP_039242986.1.
- ATP [cytosol] + H2O [cytosol] + Phosphatidylethanolamine (ditetradecanoyl, n-C14:0) [cytosol] -> ADP [cytosol] + H+ [cytosol] + Phosphate [cytosol] + Phosphatidylethanolamine (ditetradecanoyl, n-C14:0) [periplasm]. Phosphatidylethanolamine transport via ABC system (n-C14:0, periplasm), encoded by WP_039242986.1.
- ATP [cytosol] + H2O [cytosol] + Phosphatidylethanolamine (ditetradec-7-enoyl, n-C14:1) [cytosol] -> ADP [cytosol] + H+ [cytosol] + Phosphate [cytosol] + Phosphatidylethanolamine (ditetradec-7-enoyl, n-C14:1) [periplasm]. Phosphatidylethanolamine transport via ABC system (n-C14:1, periplasm), encoded by WP_039242986.1.
- ATP [cytosol] + H2O [cytosol] + Phosphatidylethanolamine (dihexadecanoyl, n-C16:0) [cytosol] -> ADP [cytosol] + H+ [cytosol] + Phosphate [cytosol] + Phosphatidylethanolamine (dihexadecanoyl, n-C16:0) [periplasm]. Phosphatidylethanolamine transport via ABC system (n-C16:0, periplasm), encoded by NT01CX_RS04705 or WP_039242986.1.
- ATP [cytosol] + H2O [cytosol] + Phosphatidylethanolamine (dioctadecanoyl, n-C18:0) [cytosol] -> ADP [cytosol] + H+ [cytosol] + Phosphate [cytosol] + Phosphatidylethanolamine (dioctadecanoyl, n-C18:0) [periplasm]. Phosphatidylethanolamine transport via ABC system (n-C18:0, periplasm), encoded by NT01CX_RS04705 or WP_039242986.1.
- ATP [cytosol] + H2O [cytosol] + Phosphatidylethanolamine (dioctadec-11-enoyl, n-C18:1) [cytosol] -> ADP [cytosol] + H+ [cytosol] + Phosphate [cytosol] + Phosphatidylethanolamine (dioctadec-11-enoyl, n-C18:1) [periplasm]. Phosphatidylethanolamine transport via ABC system (n-C18:1, periplasm), encoded by NT01CX_RS04705 or WP_039242986.1.
- ATP [cytosol] + H2O [cytosol] + Phosphatidylglycerol (didodecanoyl, n-C12:0) [cytosol] -> ADP [cytosol] + H+ [cytosol] + Phosphate [cytosol] + Phosphatidylglycerol (didodecanoyl, n-C12:0) [periplasm]. Phosphatidylglycerol transport via ABC system (n-C12:0, periplasm), encoded by WP_039242986.1.
- ATP [cytosol] + H2O [cytosol] + Phosphatidylglycerol (ditetradecanoyl, n-C14:0) [cytosol] -> ADP [cytosol] + H+ [cytosol] + Phosphate [cytosol] + Phosphatidylglycerol (ditetradecanoyl, n-C14:0) [periplasm]. Phosphatidylglycerol transport via ABC system (n-C14:0, periplasm), encoded by WP_039242986.1.
- ATP [cytosol] + H2O [cytosol] + Phosphatidylglycerol (ditetradec-7-enoyl, n-C14:1) [cytosol] -> ADP [cytosol] + H+ [cytosol] + Phosphate [cytosol] + Phosphatidylglycerol (ditetradec-7-enoyl, n-C14:1) [periplasm]. Phosphatidylglycerol transport via ABC system (n-C14:1, periplasm), encoded by WP_039242986.1.
- ATP [cytosol] + H2O [cytosol] + Phosphatidylglycerol (dihexadecanoyl, n-C16:0) [cytosol] -> ADP [cytosol] + H+ [cytosol] + Phosphate [cytosol] + Phosphatidylglycerol (dihexadecanoyl, n-C16:0) [periplasm]. Phosphatidylglycerol transport via ABC system (n-C16:0, periplasm), encoded by WP_039242986.1.
- ATP [cytosol] + H2O [cytosol] + Phosphatidylglycerol (dihexadec-9-enoyl, n-C16:1) [cytosol] -> ADP [cytosol] + H+ [cytosol] + Phosphate [cytosol] + Phosphatidylglycerol (dihexadec-9-enoyl, n-C16:1) [periplasm]. Phosphatidylglycerol transport via ABC system (n-C16:1, periplasm), encoded by WP_039242986.1.
- ATP [cytosol] + H2O [cytosol] + Phosphatidylglycerol (dioctadecanoyl, n-C18:0) [cytosol] -> ADP [cytosol] + H+ [cytosol] + Phosphate [cytosol] + Phosphatidylglycerol (dioctadecanoyl, n-C18:0) [periplasm]. Phosphatidylglycerol transport via ABC system (n-C18:0, periplasm), encoded by WP_039242986.1.
- ATP [cytosol] + H2O [cytosol] + Phosphatidylglycerol (dioctadec-11-enoyl, n-C18:1) [cytosol] -> ADP [cytosol] + H+ [cytosol] + Phosphate [cytosol] + Phosphatidylglycerol (dioctadec-11-enoyl, n-C18:1) [periplasm]. Phosphatidylglycerol transport via ABC system (n-C18:1, periplasm), encoded by WP_039242986.1.
- ATP [cytosol] + H2O [cytosol] + Phosphatidylglycerophosphate (didodecanoyl, n-C12:0) [cytosol] -> ADP [cytosol] + H+ [cytosol] + Phosphate [cytosol] + Phosphatidylglycerophosphate (didodecanoyl, n-C12:0) [periplasm]. Phosphatidylglycerophosphate transport via ABC system (n-C12:0, periplasm), encoded by NT01CX_RS04705 or WP_039242986.1.
- ATP [cytosol] + H2O [cytosol] + Phosphatidylglycerophosphate (ditetradecanoyl, n-C14:0) [cytosol] -> ADP [cytosol] + H+ [cytosol] + Phosphate [cytosol] + Phosphatidylglycerophosphate (ditetradecanoyl, n-C14:0) [periplasm]. Phosphatidylglycerophosphate transport via ABC system (n-C14:0, periplasm), encoded by WP_039242986.1.
- ATP [cytosol] + H2O [cytosol] + Phosphatidylglycerophosphate (dihexadecanoyl, n-C16:0) [cytosol] -> ADP [cytosol] + H+ [cytosol] + Phosphate [cytosol] + Phosphatidylglycerophosphate (dihexadecanoyl, n-C16:0) [periplasm]. Phosphatidylglycerophosphate transport via ABC system (n-C16:0, periplasm), encoded by NT01CX_RS04705 or WP_039242986.1.
- ATP [cytosol] + H2O [cytosol] + Phosphatidylglycerophosphate (dihexadec-9-enoyl, n-C16:1) [cytosol] -> ADP [cytosol] + H+ [cytosol] + Phosphate [cytosol] + Phosphatidylglycerophosphate (dihexadec-9-enoyl, n-C16:1) [periplasm]. Phosphatidylglycerophosphate transport via ABC system (n-C16:1, periplasm), encoded by NT01CX_RS04705 or WP_039242986.1.
- ATP [cytosol] + H2O [cytosol] + Phosphatidylglycerophosphate (dioctadecanoyl, n-C18:0) [cytosol] -> ADP [cytosol] + H+ [cytosol] + Phosphate [cytosol] + Phosphatidylglycerophosphate (dioctadecanoyl, n-C18:0) [periplasm]. Phosphatidylglycerophosphate transport via ABC system (n-C18:0, periplasm), encoded by NT01CX_RS04705 or WP_039242986.1.
- ATP [cytosol] + H2O [cytosol] + Phosphatidylglycerophosphate (dioctadec-11-enoyl, n-C18:1) [cytosol] -> ADP [cytosol] + H+ [cytosol] + Phosphate [cytosol] + Phosphatidylglycerophosphate (dioctadec-11-enoyl, n-C18:1) [periplasm]. Phosphatidylglycerophosphate transport via ABC system (n-C18:1, periplasm), encoded by NT01CX_RS04705 or WP_039242986.1.
- ATP [cytosol] + H2O [cytosol] + Protoheme [cytosol] -> ADP [cytosol] + H+ [cytosol] + Phosphate [cytosol] + Protoheme [periplasm]. Protoheme transport via ABC system (periplasm) (EC 3.6.3.41), encoded by yajC and secD and tgt.
- ATP [cytosol] + H2O [cytosol] + D-Ribose [periplasm] -> ADP [cytosol] + H+ [cytosol] + Phosphate [cytosol] + D-Ribose [cytosol]. D-ribose transport via ABC system (periplasm) (EC 3.6.3.17), encoded by rbsB and NT01CX_RS08490 and NT01CX_RS08495 and rbsD.
- Sodium [periplasm] + L-Serine [periplasm] -> Sodium [cytosol] + L-Serine [cytosol]. L-serine via sodium symport (periplasm), encoded by NT01CX_RS00390.
- Sodium [periplasm] + L-Threonine [periplasm] -> Sodium [cytosol] + L-Threonine [cytosol]. L-threonine  via sodium symport (periplasm), encoded by NT01CX_RS00390.
- H+ [periplasm] + D Arabinose [periplasm] -> H+ [cytosol] + D Arabinose [cytosol]. D-arabinose transport via proton symport (periplasm), no gene assigned.
- H+ [periplasm] + D Arabinose [cytosol] -> H+ [cytosol] + D Arabinose [periplasm]. D-arabinose transport via proton antiport (periplasm), encoded by NT01CX_RS08480.
- ATP [cytosol] + Reduced glutathione [cytosol] + H2O [cytosol] -> ADP [cytosol] + H+ [cytosol] + Phosphate [cytosol] + Reduced glutathione [periplasm]. Glutathione export via ABC system (cytoplasm to periplasm), encoded by (NT01CX_RS02880 and NT01CX_RS05645) or (NT01CX_RS02880 and WP_039243120.1).
- ATP [cytosol] + H2O [cytosol] + Reduced glutathione [periplasm] -> ADP [cytosol] + Reduced glutathione [cytosol] + H+ [cytosol] + Phosphate [cytosol]. Reduced glutathione via ABC system (periplasm), no gene assigned.

Subsystem: Transport, Inner Membrane